Pathway: Nitrogen metabolism - Candidatus Ruthia endofausta
KEGG pathway reo00910
Organism: Candidatus Ruthia endofausta (Prokaryotes > Bacteria > other Gammaproteobacteria > Ruthturnera)
Projected from a reference pathway through KEGG orthologs, so not all of it need apply to this organism.
Class: Metabolism > Energy metabolism

[Reactions]
* Ammonia => L-Glutamine. ATP + L-Glutamate + Ammonia <=> ADP + Orthophosphate + L-Glutamine (R00253, EC 6.3.1.2). Catalysed by glutamine synthetase: glnA (HUE58_02185).
* L-Glutamate <=> Ammonia. L-Glutamate + NADP+ + H2O <=> 2-Oxoglutarate + Ammonia + NADPH + H+ (R00248, EC 1.4.1.13). Catalysed by glutamate synthase (NADPH) large chain: gltB (HUE58_05265); glutamate synthase (NADPH) small chain: HUE58_04375.
* L-Glutamine => L-Glutamate. 2 L-Glutamate + NADP+ <=> L-Glutamine + 2-Oxoglutarate + NADPH + H+ (R00114, EC 1.4.1.13). Catalysed by glutamate synthase (NADPH) large chain: gltB; glutamate synthase (NADPH) small chain: HUE58_04375.
* CO2 => HCO3-. HCO3- + H+ <=> CO2 + H2O (R10092, EC 4.2.1.1). Catalysed by carbonic anhydrase: HUE58_05035.

[Other genes on the map]
* HUE58_03400: MFS transporter [K02575]
